Organism: Aquilegia oxysepala
Source: MapMan bin assignment (PLAZA 5.0)

Genes assigned to this bin (1):
- Aqoxy7G02572

MapMan bin: External stimuli response > drought > stomatal closure signalling > histone methylase (CAU1/PRMT5)
Identifier: 26.5.1.1
Parent bin: External stimuli response > drought > stomatal closure signalling
